DNA replication in Candidatus Atelocyanobacterium thalassa isolate ALOHA

Class: Genetic information processing. Proteins placed by automatic annotation (unreviewed entries).

Member: ribonucleoside-diphosphate reductase (EC 1.17.4.1). Genes: UCYN_04220 (D3ENV9), UCYN_12420 (D3ER09)
  a 2'-deoxyribonucleoside 5'-diphosphate + [thioredoxin]-disulfide + H2O = a ribonucleoside 5'-diphosphate + [thioredoxin]-dithiol [RHEA:23252]
